Valine Biosynthesis (SMP0394636, PW404877)

Organism: Kingella oralis ATCC 51147
Category: Metabolite Pathway / Metabolic
Propagated by homology from SMP0000832

Summary
The pathway of valine biosynthesis starts with pyruvic acid interacting with a hydrogen ion through a acetolactate synthase / acetohydroxybutanoate synthase or a acetohydroxybutanoate synthase / acetolactate synthase resulting in the release of carbon dioxide and (S)-2-acetolactate. The latter compound then interacts with a hydrogen ion through an NADPH driven acetohydroxy acid isomeroreductase resulting in the release of a NADP and an (R) 2,3-dihydroxy-3-methylvalerate. The latter compound is then dehydrated by a dihydroxy acid dehydratase resulting in the release of water and isovaleric acid. Isovaleric acid interacts with an L-glutamic acid through a Valine Transaminase resulting in a oxoglutaric acid and an L-valine. L-valine is then transported into the periplasmic space through a L-valine efflux transporter.

Reactions among these elements
1. 2 Pyruvic acid => (S)-2-Acetolactate + Carbon dioxide; catalysed by acetolactate synthase

Proteins
Probable peptidoglycan glycosyltransferase FtsW; Ketol-acid reductoisomerase (NADP(+)); Phosphogluconate dehydratase; UDP-N-acetylmuramate--L-alanine ligase; Pyruvate dehydrogenase; FtsW

Genes in the diagram
ftsW, GCWU000324_01361, ilvN, ilvE, ilvC, edd

Compounds and other labels in the diagram
(R)-2,3-Dihydroxy-isovalerate; (S)-2-Acetolactate; Carbon dioxide; Hydrogen Ion; Isovaleric acid; L-Glutamic acid; L-Valine; NADP; NADPH; Oxoglutaric acid; Probable peptidoglycan glycosyltransferase FtsW; Protein; Pyruvic acid; Water